Pathway: Glycosaminoglycan degradation - Nomia melanderi (Alkali bee)
KEGG pathway nmea00531
Organism: Nomia melanderi (Alkali bee) (Eukaryotes > Animals > Insects > Hymenoptera)
Genes are placed on KEGG's reference pathway by orthology. The organism may not use every step.
Class: Metabolism > Glycan biosynthesis and metabolism

## Heparan sulfate degradation (module M00078, partly present)
1) Heparan sulfate <=> (GlcA)2 (GlcN)1 (GlcNAc)1 (LIdoA)1 (S)4. Heparan sulfate + H2O <=> Heparan sulfate + G13034 (R07811, EC 3.2.1.166). Catalysed by heparanase: 116431518.
2) (GlcA)2 (GlcN)1 (GlcNAc)1 (LIdoA)1 (S)4 => (GlcA)2 (GlcN)1 (GlcNAc)1 (LIdoA)1 (S)3. G13034 + H2O <=> G13035 + Sulfate (R07812, EC 3.1.6.13). Catalysed by iduronate 2-sulfatase: Ids (116427173).
3) (GlcA)2 (GlcN)1 (GlcNAc)1 (LIdoA)1 (S)3 => (GlcA)2 (GlcN)1 (GlcNAc)1 (S)3. Reaction R07813. No gene is listed for this step.
4) (GlcA)2 (GlcN)1 (GlcNAc)1 (S)3 => (GlcA)2 (GlcN)1 (GlcNAc)1 (S)2. G13036 + H2O <=> G13037 + Sulfate (R07814, EC 3.10.1.1). Catalysed by N-sulfoglucosamine sulfohydrolase: Sgsh (116425802).
5) (GlcA)2 (GlcN)1 (GlcNAc)1 (S)2 => (GlcA)2 (GlcNAc)2 (S)2. Acetyl-CoA + G13037 <=> CoA + G13038 (R07815, EC 2.3.1.78). Catalysed by heparan-alpha-glucosaminide N-acetyltransferase: 116423945, 116424377.
6) (GlcA)2 (GlcNAc)2 (S)2 => (GlcA)2 (GlcNAc)1 (S)2. G13038 + H2O <=> G13039 + N-Acetyl-D-glucosamine (R07816, EC 3.2.1.50). Catalysed by alpha-N-acetylglucosaminidase: Naglu (116432676).
7) (GlcA)2 (GlcNAc)1 (S)2 => (GlcA)2 (GlcNAc)1 (S)1. Reaction R07817. No gene is listed for this step.
8) (GlcA)2 (GlcNAc)1 (S)1 => (GlcA)1 (GlcNAc)1 (S)1. G13040 + H2O <=> G09660 + D-Glucuronate (R07818, EC 3.2.1.31). Catalysed by beta-glucuronidase: 116428079.
9) (GlcA)1 (GlcNAc)1 (S)1 => (GlcA)1 (GlcNAc)1. G09660 + H2O <=> G02632 + Sulfate (R07819, EC 3.1.6.14). Catalysed by N-acetylglucosamine-6-sulfatase: 116429676.

## Keratan sulfate degradation (module M00079, partly present)
1) Keratan sulfate => (Gal)2 (GlcNAc)2 (S)3. Reaction R07805. No gene is listed for this step.
2) (Gal)2 (GlcNAc)2 (S)3 => (Gal)2 (GlcNAc)2 (S)2. Reaction R07806. No gene is listed for this step.
3) (Gal)2 (GlcNAc)2 (S)2 => (Gal)1 (GlcNAc)2 (S)2. G01977 + H2O <=> G13073 + D-Galactose (R07807, EC 3.2.1.23). Catalysed by beta-galactosidase: 116429293.
4) (Gal)1 (GlcNAc)2 (S)2 => (Gal)1 (GlcNAc)2 (S)1. G13073 + H2O <=> G13074 + Sulfate (R07808, EC 3.1.6.14). Catalysed by N-acetylglucosamine-6-sulfatase: 116429676.
5) (Gal)1 (GlcNAc)2 (S)1 => (Gal)1 (GlcNAc)1 (S)1. G13074 + H2O <=> G01391 + N-Acetyl-D-glucosamine (R07809, EC 3.2.1.52). Catalysed by hexosaminidase: Hexo1 (116428154).
* Alternative to steps 4-5: (Gal)1 (GlcNAc)2 (S)2 => (Gal)1 (GlcNAc)1 (S)1. G13073 + H2O <=> G01391 + N-Acetyl-D-glucosamine 6-sulfate (R07810, EC 3.2.1.52). Catalysed by hexosaminidase: Hexo1.

## Dermatan sulfate degradation (module M00076, partly present)
1) Dermatan sulfate => (GalNAc)2 (GlcA)1 (LIdoA)1 (S)3. Reaction R07820. No gene is listed for this step.
2) (GalNAc)2 (GlcA)1 (LIdoA)1 (S)3 => (GalNAc)2 (GlcA)1 (LIdoA)1 (S)2. G13041 + H2O <=> G13042 + Sulfate (R07821, EC 3.1.6.13). Catalysed by iduronate 2-sulfatase: Ids.
3) (GalNAc)2 (GlcA)1 (LIdoA)1 (S)2 => (GalNAc)2 (GlcA)1 (S)2. Reaction R07822. No gene is listed for this step.
4) (GalNAc)2 (GlcA)1 (S)2 => (GalNAc)2 (GlcA)1 (S)1. G12336 + H2O <=> G13043 + Sulfate (R07823, EC 3.1.6.12). Catalysed by arylsulfatase B: 116427571, 116427572, 116430149, 116434360.
5) (GalNAc)2 (GlcA)1 (S)1 => DWA-2. G13043 + H2O <=> DWA-2 + N-Acetylgalactosamine (R07824, EC 3.2.1.35). Catalysed by hyaluronoglucosaminidase: 116427063.

## Further reactions
* (GalNAc)2 (GlcA)1 (S)2 => DWA-2. G12336 + H2O <=> DWA-2 + N-Acetylgalactosamine 4-sulfate (R07825, EC 3.2.1.35). Catalysed by hyaluronoglucosaminidase: 116427063.
* Hyaluronic acid => (GlcA)2 (GlcNAc)2. Hyaluronic acid + H2O <=> Hyaluronic acid + G00526 (R10905, EC 3.2.1.35). Catalysed by hyaluronoglucosaminidase: 116427063.
* (GlcA)2 (GlcNAc)2 => (GlcA)1 (GlcNAc)2. G00526 + H2O <=> G00711 + D-Glucuronate (R10830, EC 3.2.1.31). Catalysed by beta-glucuronidase: 116428079.
